Pathway: Selenocompound metabolism - Pediococcus damnosus
KEGG pathway pdm00450
Organism: Pediococcus damnosus (Prokaryotes > Bacteria > Bacilli > Pediococcus)
Genes are placed on KEGG's reference pathway by orthology. The organism may not use every step.
Only part of this genome's gene assignments is listed here.
Class: Metabolism > Metabolism of other amino acids

Reactions:
L-Selenocystathionine => Selenohomocysteine. L-Selenocystathionine + H2O <=> Selenohomocysteine + Ammonia + Pyruvate (R04941, EC 4.4.1.13). Catalysed by cysteine-S-conjugate beta-lyase: ADU72_1078, ADU72_1889.
